Organism: Eucalyptus grandis
Source: MapMan bin assignment (PLAZA 5.0)

Anthranilate synthase heterodimer (3):
LOC104435302 LOC104439408 LOC104454387

Anthranilate phosphoribosyltransferase (1):
LOC104418032

Phosphoribosyanthranilate isomerase (1):
- LOC104421069 (N-(5'-phosphoribosyl)anthranilate isomerase 1, chloroplastic)

Indole-3-glycerol phosphate synthase (1):
- LOC104437063 (indole-3-glycerol phosphate synthase, chloroplastic)

Synthase heterodimer (2):
- Eucgr.F03443
- LOC104452993 (tryptophan synthase alpha chain)

MapMan bin: Amino acid metabolism > biosynthesis > shikimate family > tryptophan
Identifier: 4.1.5.3
Parent bin: Amino acid metabolism > biosynthesis > shikimate family
Child terms with annotated genes: Amino acid metabolism > biosynthesis > shikimate family > tryptophan > anthranilate synthase heterodimer (3); Amino acid metabolism > biosynthesis > shikimate family > tryptophan > anthranilate phosphoribosyltransferase (1); Amino acid metabolism > biosynthesis > shikimate family > tryptophan > phosphoribosyanthranilate isomerase (1); Amino acid metabolism > biosynthesis > shikimate family > tryptophan > indole-3-glycerol phosphate synthase (1); Amino acid metabolism > biosynthesis > shikimate family > tryptophan > tryptophan synthase heterodimer (2)
